Organism: Thauera terpenica 58Eu. Proteins placed by automatic annotation (unreviewed entries).

Sub-pathway: FAD from FMN
Step 1 of 1: FAD synthase (EC 2.7.7.2); riboflavin kinase (EC 2.7.1.26). Genes: M622_12575 (S9ZG69)
  FMN + ATP + H(+) = FAD + diphosphate [RHEA:17237]
  riboflavin + ATP = FMN + ADP + H(+) [RHEA:14357]

Pathway: FAD biosynthesis (cofactor biosynthesis) in Thauera terpenica 58Eu.
